Cofactor and Prosthetic Group Biosynthesis in Sulfobacillus thermosulfidooxidans DSM 9293
Subsystem of EMBL GEMs Sulfobacillus thermosulfidooxidans DSM 9293, a genome-scale metabolic model of Sulfobacillus thermosulfidooxidans DSM 9293. It holds 116 reactions and 100 genes.
The model file names no subsystems; reactions are grouped by the subsystem or pathway that their identifiers have in BiGG, VMH, KEGG or MetaCyc, so a group may be only a fragment of its pathway.

1. 5'-deoxyadenosine nuclosidase (5DOAN)
   5'-Deoxyadenosine + H2O → 5'-deoxyribose + Adenine  (cytosol)

2. 4-amino-4-deoxychorismate synthase (ADCS), EC 2.6.1.85
   Chorismate + L-Glutamine → 4-amino-4-deoxychorismate + L-Glutamate  (cytosol)
   Genes: WP_084661405.1

3. 4-aminobenzoate synthase (ADCL), EC 4.1.3.38
   4-amino-4-deoxychorismate → 4-Aminobenzoate + H+ + Pyruvate  (cytosol)
   Genes: WP_020373342.1 or WP_084661405.1

4. Dihydropteroate synthase (DHPS2), EC 2.5.1.15
   4-Aminobenzoate + 6-hydroxymethyl-dihydropterin pyrophosphate → Dihydropteroate + Diphosphate  (cytosol)
   Genes: WP_037911939.1

5. Dihydrofolate synthase (DHFS), EC 6.3.2.17
   ATP + Dihydropteroate + L-Glutamate → ADP + 7,8-Dihydrofolate + H+ + Phosphate  (cytosol)
   Genes: WP_020376565.1 or WP_037911939.1

6. Dihydrofolate reductase (DHFR), EC 1.5.1.3
   7,8-Dihydrofolate + H+ + Nicotinamide adenine dinucleotide phosphate - reduced ⇌ Nicotinamide adenine dinucleotide phosphate + 5,6,7,8-Tetrahydrofolate  (cytosol)

7. 1-deoxy-D-xylulose 5-phosphate synthase (DXPS), EC 2.2.1.7
   Glyceraldehyde 3-phosphate + H+ + Pyruvate → CO2 + 1-deoxy-D-xylulose 5-phosphate  (cytosol)
   Genes: WP_020373287.1

8. 1-deoxy-D-xylulose reductoisomerase (DXPRIi), EC 1.1.1.267
   1-deoxy-D-xylulose 5-phosphate + H+ + Nicotinamide adenine dinucleotide phosphate - reduced → 2-C-methyl-D-erythritol 4-phosphate + Nicotinamide adenine dinucleotide phosphate  (cytosol)
   Genes: WP_020373072.1

9. 2-C-methyl-D-erythritol 4-phosphate cytidylyltransferase (MEPCT), EC 2.7.7.60
   2-C-methyl-D-erythritol 4-phosphate + CTP + H+ → 4-(cytidine 5'-diphospho)-2-C-methyl-D-erythritol + Diphosphate  (cytosol)
   Genes: WP_037913081.1

10. 4-(cytidine 5'-diphospho)-2-C-methyl-D-erythritol kinase (CDPMEK), EC 2.7.1.148
   4-(cytidine 5'-diphospho)-2-C-methyl-D-erythritol + ATP → 2-phospho-4-(cytidine 5'-diphospho)-2-C-methyl-D-erythritol + ADP + H+  (cytosol)
   Genes: WP_081503219.1

11. 2-C-methyl-D-erythritol 2,4-cyclodiphosphate synthase (MECDPS), EC 4.6.1.12
   2-phospho-4-(cytidine 5'-diphospho)-2-C-methyl-D-erythritol → 2-C-methyl-D-erythritol 2,4-cyclodiphosphate + CMP  (cytosol)
   Genes: WP_028962677.1

12. 2C-methyl-D-erythritol 2,4 cyclodiphosphate dehydratase (MECDPDH2)
   2-C-methyl-D-erythritol 2,4-cyclodiphosphate + Nicotinamide adenine dinucleotide - reduced → 1-hydroxy-2-methyl-2-(E)-butenyl 4-diphosphate + H2O + Nicotinamide adenine dinucleotide  (cytosol)
   Genes: WP_026040456.1

13. 1-hydroxy-2-methyl-2-(E)-butenyl 4-diphosphate reductase (dmpp) (DMPPS), EC 1.17.1.2
   H+ + 1-hydroxy-2-methyl-2-(E)-butenyl 4-diphosphate + Nicotinamide adenine dinucleotide - reduced → Dimethylallyl diphosphate + H2O + Nicotinamide adenine dinucleotide  (cytosol)
   Genes: WP_020374029.1 or WP_084661675.1

14. Dimethylallyltranstransferase (DMATT), EC 2.5.1.1
   Dimethylallyl diphosphate + Isopentenyl diphosphate → Geranyl diphosphate + Diphosphate  (cytosol)
   Genes: WP_020373288.1

15. Geranyltranstransferase (GRTT), EC 2.5.1.10
   Geranyl diphosphate + Isopentenyl diphosphate → Farnesyl diphosphate + Diphosphate  (cytosol)
   Genes: WP_020373288.1

16. Heme O synthase (HEMEOS), EC 2.5.1.-
   Farnesyl diphosphate + H2O + Protoheme → Heme O + Diphosphate  (cytosol)
   Genes: WP_020376359.1

17. Octaprenyl pyrophosphate synthase (OCTDPS), EC 2.5.1.90
   Farnesyl diphosphate + 5 Isopentenyl diphosphate → All-trans-Octaprenyl diphosphate + 5 Diphosphate  (cytosol)

18. 1,4-dihydroxy-2-naphthoate octaprenyltransferase (DHNAOT)
   1,4-Dihydroxy-2-naphthoate + All-trans-Octaprenyl diphosphate → 2-Demethylmenaquinone 8 + CO2 + H+ + Diphosphate  (cytosol)
   Genes: WP_084660656.1

19. S-adenosylmethione:2-demethylmenaquinone methyltransferase (AMMQT8_2)
   2-Demethylmenaquinone 8 + S-Adenosyl-L-methionine → S-Adenosyl-L-homocysteine + H+ + Menaquinone 8  (cytosol)
   Genes: WP_020373604.1 or WP_084660883.1

20. L-aspartate oxidase (ASPO4)
   L-Aspartate + Menaquinone 8 → H+ + Iminoaspartate + Menaquinol 8  (cytosol)
   Genes: WP_084661404.1

21. Quinolinate synthase (QULNS), EC 2.5.1.72
   Dihydroxyacetone phosphate + Iminoaspartate → 2 H2O + Phosphate + Quinolinate  (cytosol)
   Genes: WP_020375965.1

22. Nicotinate-nucleotide diphosphorylase (carboxylating) (NNDPR), EC 2.4.2.19
   2 H+ + 5-Phospho-alpha-D-ribose 1-diphosphate + Quinolinate → CO2 + Nicotinate D-ribonucleotide + Diphosphate  (cytosol)
   Genes: WP_084661403.1

23. Undecaprenyl diphosphate synthase (UDCPDPS), EC 2.5.1, 2.5.1.31, 2.5.1.
   Farnesyl diphosphate + 8 Isopentenyl diphosphate → 8 Diphosphate + Undecaprenyl diphosphate  (cytosol)
   Genes: WP_020373075.1

24. Isopentenyl-diphosphate D-isomerase (IPDDI), EC 5.3.3.2
   Isopentenyl diphosphate ⇌ Dimethylallyl diphosphate  (cytosol)
   Genes: WP_020373230.1

25. 1-hydroxy-2-methyl-2-(E)-butenyl 4-diphosphate reductase (ipdp) (IPDPS), EC 1.17.1.2
   H+ + 1-hydroxy-2-methyl-2-(E)-butenyl 4-diphosphate + Nicotinamide adenine dinucleotide - reduced → H2O + Isopentenyl diphosphate + Nicotinamide adenine dinucleotide  (cytosol)
   Genes: WP_020374029.1 or WP_084661675.1

26. Pyridoxine 5'-phosphate synthase (PDX5PS)
   1-deoxy-D-xylulose 5-phosphate + Nicotinamide adenine dinucleotide + O-Phospho-4-hydroxy-L-threonine → CO2 + H+ + 2 H2O + Nicotinamide adenine dinucleotide - reduced + Pyridoxine 5'-phosphate + Phosphate  (cytosol)
   Genes: WP_084661361.1

27. Pyridoxine 5'-phosphate oxidase (PDX5POi), EC 1.4.3.5
   O2 + Pyridoxine 5'-phosphate → Hydrogen peroxide + Pyridoxal 5'-phosphate  (cytosol)
   Genes: WP_084660920.1

28. Alanine transaminase (ALATA_L2)
   L-Alanine + Pyridoxal 5'-phosphate → Pyridoxamine 5'-phosphate + Pyruvate  (cytosol)

29. Pyridoxamine 5'-phosphate oxidase (PYAM5PO), EC 1.4.3.5
   H2O + O2 + Pyridoxamine 5'-phosphate → Hydrogen peroxide + Ammonium + Pyridoxal 5'-phosphate  (cytosol)
   Genes: WP_084660920.1

30. Pyridoxal 5-phosphate phosphatase (PYDXPP), EC 3.1.3.74
   H2O + Pyridoxal 5'-phosphate → Phosphate + Pyridoxal  (cytosol)
   Genes: WP_020373397.1 or WP_084661540.1

31. Pyridoxal kinase (PYDXK), EC 2.7.1.35
   ATP + Pyridoxal → ADP + H+ + Pyridoxal 5'-phosphate  (cytosol)

32. Pyridoxine 5-phosphate phosphatase (PDXPP), EC 3.1.3.74
   H2O + Pyridoxine 5'-phosphate → Phosphate + Pyridoxine  (cytosol)
   Genes: WP_084661540.1

33. Thiazole phosphate synthesis (THZPSN)
   ATP + L-Cysteine + 1-deoxy-D-xylulose 5-phosphate + L-Tyrosine → 4-Methyl-5-(2-phosphoethyl)-thiazole + L-Alanine + AMP + CO2 + H+ + H2O + Diphosphate + 4-Hydroxy-benzyl alcohol  (cytosol)
   Genes: WP_020376285.1

34. Thiamine-phosphate diphosphorylase (TMPPP), EC 2.5.1.3
   2-Methyl-4-amino-5-hydroxymethylpyrimidine diphosphate + 4-Methyl-5-(2-phosphoethyl)-thiazole + H+ → Diphosphate + Thiamin monophosphate  (cytosol)
   Genes: WP_020376289.1 or WP_084660644.1 or WP_084660645.1

35. Thiamine-phosphate kinase (TMPK), EC 2.7.4.16
   ATP + Thiamin monophosphate → ADP + Thiamine diphosphate  (cytosol)
   Genes: WP_026040551.1

36. Thiamin pyrophosphatase (TDP), EC 3.6.1.15
   H2O + Thiamine diphosphate → H+ + Phosphate + Thiamin monophosphate  (cytosol)
   Genes: WP_081503107.1

37. Glutamyl-tRNA synthetase (GLUTRS), EC 6.1.1.24
   ATP + L-Glutamate + TRNA (Glu) → AMP + L-Glutamyl-tRNA(Glu) + Diphosphate  (cytosol)
   Genes: WP_020374944.1

38. Glutamyl-tRNA reductase (GLUTRR), EC 1.2.1.70
   L-Glutamyl-tRNA(Glu) + H+ + Nicotinamide adenine dinucleotide phosphate - reduced → L-Glutamate 1-semialdehyde + Nicotinamide adenine dinucleotide phosphate + TRNA (Glu)  (cytosol)
   Genes: WP_084660630.1

39. Glutamate-1-semialdehyde aminotransferase (G1SAT), EC 5.4.3.8
   L-Glutamate 1-semialdehyde ⇌ 5-Amino-4-oxopentanoate  (cytosol)
   Genes: WP_020376236.1 or WP_081503220.1

40. Porphobilinogen synthase (PPBNGS), EC 4.2.1.24
   2 5-Amino-4-oxopentanoate → H+ + 2 H2O + Porphobilinogen  (cytosol)
   Genes: WP_084660627.1

41. Hydroxymethylbilane synthase (HMBS), EC 4.3.1.8
   H2O + 4 Porphobilinogen → Hydroxymethylbilane + 4 Ammonium  (cytosol)
   Genes: WP_084660629.1

42. Uroporphyrinogen-III synthase (UPP3S), EC 4.2.1.75
   Hydroxymethylbilane → H2O + Uroporphyrinogen III  (cytosol)
   Genes: WP_084660628.1 or WP_084661621.1

43. Uroporphyrinogen methyltransferase (UPP3MT), EC 2.1.1.107
   2 S-Adenosyl-L-methionine + Uroporphyrinogen III → 2 S-Adenosyl-L-homocysteine + Dihydrosirohydrochlorin + H+  (cytosol)
   Genes: WP_084660628.1 or WP_084661621.1

44. Sirohydrochlorin dehydrogenase (NAD) (SHCHD2), EC 1.3.1.76
   Dihydrosirohydrochlorin + Nicotinamide adenine dinucleotide → H+ + Nicotinamide adenine dinucleotide - reduced + Sirohydrochlorin  (cytosol)
   Genes: WP_076006449.1 or WP_084661620.1 or WP_084661621.1

45. Sirohydrochlorin ferrochelatase (SHCHF), EC 4.99.1.4
   Fe2+ + Sirohydrochlorin → 3 H+ + Siroheme  (cytosol)
   Genes: WP_076006449.1 or WP_084661620.1 or WP_084661621.1

46. Uroporphyrinogen decarboxylase (uroporphyrinogen III) (UPPDC1), EC 4.1.1.37
   4 H+ + Uroporphyrinogen III → 4 CO2 + Coproporphyrinogen III  (cytosol)
   Genes: WP_051005462.1

47. O-Phospho-4-hydroxy-L-threonine:2-oxoglutarate aminotransferase (OHPBAT), EC 2.6.1.52
   L-Glutamate + 2-Oxo-3-hydroxy-4-phosphobutanoate ⇌ 2-Oxoglutarate + O-Phospho-4-hydroxy-L-threonine  (cytosol)

48. 4-Hydroxy-L-threonine synthase (4HTHRS), EC 4.2.3.1
   H2O + O-Phospho-4-hydroxy-L-threonine → 4-Hydroxy-L-threonine + Phosphate  (cytosol)
   Genes: WP_020374777.1

49. 4-Hydroxy-L-threonine kinase (4HTHRK), EC 2.7.1
   4-Hydroxy-L-threonine + ATP → ADP + H+ + O-Phospho-4-hydroxy-L-threonine  (cytosol)

50. S-adenosylmethione:2-demthylmenaquinole methyltransferase (menaquinone 8) (AMMQLT8), EC 2.1.1.163
   2-Demethylmenaquinol 8 + S-Adenosyl-L-methionine → S-Adenosyl-L-homocysteine + H+ + Menaquinol 8  (cytosol)
   Genes: WP_020373244.1 or WP_020376084.1 or WP_084660883.1

51. 4-amino-2-methyl-5-phosphomethylpyrimidine synthetase (AMPMS2)
   5-amino-1-(5-phospho-D-ribosyl)imidazole + H2O + Nicotinamide adenine dinucleotide → 4-Amino-2-methyl-5-phosphomethylpyrimidine + 2 Formate + 3 H+ + Nicotinamide adenine dinucleotide - reduced  (cytosol)
   Genes: WP_020375549.1

52. Phosphomethylpyrimidine kinase (PMPK), EC 2.7.4.7
   4-Amino-2-methyl-5-phosphomethylpyrimidine + ATP → 2-Methyl-4-amino-5-hydroxymethylpyrimidine diphosphate + ADP  (cytosol)
   Genes: WP_084660645.1

53. 2-Methyl-4-amino-5-hydroxymethylpyrimidine diphosphatase (2MAHMP)
   2-Methyl-4-amino-5-hydroxymethylpyrimidine diphosphate + H2O → 4-Amino-2-methyl-5-phosphomethylpyrimidine + H+ + Phosphate  (cytosol)
   Genes: WP_081503107.1 or WP_084661540.1

54. Aspartate 1-decarboxylase (ASP1DC), EC 4.1.1.15
   L-Aspartate + H+ → Beta-Alanine + CO2  (cytosol)
   Genes: WP_020375976.1

55. Pantothenate synthase (PANTS), EC 6.3.2.1
   Beta-Alanine + ATP + (R)-Pantoate → AMP + H+ + (R)-Pantothenate + Diphosphate  (cytosol)
   Genes: WP_020373138.1

56. Pantothenate kinase (PNTK), EC 2.7.1.33
   ATP + (R)-Pantothenate → D-4'-Phosphopantothenate + ADP + H+  (cytosol)
   Genes: WP_026040598.1

57. Phosphopantothenate-cysteine ligase (PPNCL2), EC 6.3.2.5
   D-4'-Phosphopantothenate + CTP + L-Cysteine → N-((R)-4-Phosphopantothenoyl)-L-cysteine + CMP + H+ + Diphosphate  (cytosol)
   Genes: WP_028962304.1

58. Phosphopantothenoylcysteine decarboxylase (PPCDC), EC 4.1.1.36
   N-((R)-4-Phosphopantothenoyl)-L-cysteine + H+ → CO2 + Pantetheine 4'-phosphate  (cytosol)
   Genes: WP_028962304.1

59. Pantetheine-phosphate adenylyltransferase (PTPATi), EC 2.7.7.3
   ATP + H+ + Pantetheine 4'-phosphate → Dephospho-CoA + Diphosphate  (cytosol)
   Genes: WP_084661763.1

60. Dephospho-CoA kinase (DPCOAK), EC 2.7.1.24
   ATP + Dephospho-CoA → ADP + Coenzyme A + H+  (cytosol)
   Genes: WP_020376399.1

61. L-aspartate oxidase (ASPO3)
   L-Aspartate + Ubiquinone-8 → H+ + Iminoaspartate + Ubiquinol-8  (cytosol)
   Genes: WP_084661404.1

62. L-aspartate oxidase (ASPO5), EC 1.5.99
   L-Aspartate + Fumarate → H+ + Iminoaspartate + Succinate  (cytosol)
   Genes: WP_084661404.1

63. L-aspartate oxidase (ASPO6), EC 1.4.3.16
   L-Aspartate + O2 → H+ + Hydrogen peroxide + Iminoaspartate  (cytosol)
   Genes: WP_084661404.1

64. Biotin synthase (BTS3r), EC 2.8.1.6
   Dethiobiotin + 2 Sulfur ⇌ Biotin + Hydrogen sulfide  (cytosol)

65. Cyclic pyranopterin monophosphate synthase (CPMPS), EC 4.1.99.18
   GTP + H2O → Cyclic pyranopterin monophosphate + Diphosphate  (cytosol)

66. Molybdopterin synthase (MPTS)
   Cyclic pyranopterin monophosphate + Cu2+ + 2 MoaD Protein with thiocarboxylate → 5 H+ + 2 MoaD Protein with carboxylate + Molybdopterin  (cytosol)

67. Molybdopterin synthase sulfurylase (MPTSS)
   ATP + H+ + MoaD Protein with carboxylate → MoaD Protein with bound AMP + Diphosphate  (cytosol)
   Genes: WP_040767898.1 or WP_084662123.1

68. MoaD sulfuration (nadh, assumed) (MOADSUx)
   IscS with bound sulfur + MoaD Protein with bound AMP + Nicotinamide adenine dinucleotide - reduced → AMP + IscS sulfur acceptor protein + MoaD Protein with thiocarboxylate + Nicotinamide adenine dinucleotide  (cytosol)

69. ISC Cysteine desulfuration (ICYSDS)
   L-Cysteine + IscS sulfur acceptor protein → L-Alanine + IscS with bound sulfur  (cytosol)
   Genes: WP_020374133.1

70. Molybdopterin adenylyltransferase (MPTAT), EC 2.7.7.75
   ATP + H+ + Molybdopterin → Adenylated molybdopterin + Diphosphate  (cytosol)
   Genes: WP_020373936.1

71. Bis-molybdenum cofactor synthase (BMOCOS)
   Molybdenum cofactor + Adenylated molybdopterin → AMP + Bis-molybdenum cofactor + Cu2+  (cytosol)
   Genes: WP_020374367.1 or WP_084660881.1

72. Bis-molybdopterin guanine dinucleotide synthase (single GDP) (BMOGDS1)
   Bis-molybdenum cofactor + GTP + H+ → Bis-molybdopterin mono-guanine dinucleotide + Diphosphate  (cytosol)
   Genes: WP_028962727.1

73. Bis-molybdopterin guanine dinucleotide synthase (BMOGDS2)
   Bis-molybdopterin mono-guanine dinucleotide + GTP + H+ → Bis-molybdopterin guanine dinucleotide + Diphosphate  (cytosol)
   Genes: WP_028962727.1

74. Molybdenum cofactor synthase (MOCOS)
   2 H+ + Molybdate + Adenylated molybdopterin → AMP + Cu2+ + H2O + Molybdenum cofactor  (cytosol)
   Genes: WP_020374367.1 or WP_084660881.1

75. 3,4-Dihydroxy-2-butanone-4-phosphate synthase (DB4PS), EC 4.1.99.12
   D-Ribulose 5-phosphate → 3,4-dihydroxy-2-butanone 4-phosphate + Formate + H+  (cytosol)

76. Riboflavin synthase (RBFSa), EC 2.5.1.78
   4-(1-D-Ribitylamino)-5-aminouracil + 3,4-dihydroxy-2-butanone 4-phosphate → 6,7-Dimethyl-8-(1-D-ribityl)lumazine + 2 H2O + Phosphate  (cytosol)
   Genes: WP_081503230.1 or (WP_020374364.1 and WP_081503230.1)

77. Riboflavin synthase (RBFSb), EC 2.5.1.9
   2 6,7-Dimethyl-8-(1-D-ribityl)lumazine → 4-(1-D-Ribitylamino)-5-aminouracil + Riboflavin  (cytosol)
   Genes: WP_020374364.1 or WP_081503230.1 or (WP_020374364.1 and WP_081503230.1)

78. Riboflavin kinase (RBFK), EC 2.7.1.26
   ATP + Riboflavin → ADP + FMN + H+  (cytosol)
   Genes: WP_081503104.1

79. FMN adenylyltransferase (FMNAT), EC 2.7.7.2
   ATP + FMN + H+ → Flavin adenine dinucleotide oxidized + Diphosphate  (cytosol)
   Genes: WP_081503104.1

80. FMN reductase (FMNRx), EC 1.5.1.42
   FMN + H+ + Nicotinamide adenine dinucleotide - reduced → Reduced FMN + Nicotinamide adenine dinucleotide  (cytosol)
   Genes: WP_084660943.1

81. Erythrose 4-phosphate dehydrogenase (E4PD), EC 1.2.1.72
   D-Erythrose 4-phosphate + H2O + Nicotinamide adenine dinucleotide ⇌ 4-Phospho-D-erythronate + 2 H+ + Nicotinamide adenine dinucleotide - reduced  (cytosol)
   Genes: WP_037913220.1

82. Erythronate 4-phosphate (4per) dehydrogenase (PERD), EC 1.1.1.290
   4-Phospho-D-erythronate + Nicotinamide adenine dinucleotide ⇌ H+ + Nicotinamide adenine dinucleotide - reduced + 2-Oxo-3-hydroxy-4-phosphobutanoate  (cytosol)

83. GDP diphosphokinase (GDPDPK), EC 2.7.6.5
   ATP + GDP → AMP + H+ + Guanosine 3',5'-bis(diphosphate)  (cytosol)
   Genes: WP_040766948.1

84. Guanosine-3',5'-bis(diphosphate) 3'-diphosphatase (PPGPPDP), EC 3.1.7.2
   H2O + Guanosine 3',5'-bis(diphosphate) → GDP + Diphosphate  (cytosol)
   Genes: WP_020374307.1

85. Glutathione oxidoreductase (GTHOr), EC 1.8.1.7
   Oxidized glutathione + H+ + Nicotinamide adenine dinucleotide phosphate - reduced ⇌ 2 Reduced glutathione + Nicotinamide adenine dinucleotide phosphate  (cytosol)
   Genes: WP_084661876.1

86. Glutathione hydralase (periplasmic) (GTHRDHpp), EC 3.4.19, 3.4.19.13
   Reduced glutathione + H2O → Cys-Gly + L-Glutamate  (periplasm)

87. GTP cyclohydrolase I (GTPCI), EC 3.5.4.16
   GTP + H2O → 2-Amino-4-hydroxy-6-(erythro-1,2,3-trihydroxypropyl)dihydropteridine triphosphate + Formate + H+  (cytosol)
   Genes: WP_020376476.1

88. Dihydroneopterin triphosphate pyrophosphatase (DNTPPA), EC 3.6.1.67
   2-Amino-4-hydroxy-6-(erythro-1,2,3-trihydroxypropyl)dihydropteridine triphosphate + H2O → Dihydroneopterin monophosphate + H+ + Diphosphate  (cytosol)
   Genes: WP_020373678.1 or WP_083630397.1 or WP_084660876.1 or WP_084660990.1 or WP_084661724.1

89. Dihydroneopterin monophosphate dephosphorylase (DNMPPA), EC 3.6.1.-
   Dihydroneopterin monophosphate + H2O → Dihydroneopterin + Phosphate  (cytosol)
   Genes: WP_084660876.1 or WP_084660990.1 or WP_084662156.1

90. Dihydroneopterin aldolase reversible (DHNPA2r), EC 4.1.2.25
   Dihydroneopterin ⇌ 6-hydroxymethyl dihydropterin + Glycolaldehyde  (cytosol)
   Genes: WP_020373385.1 or WP_084660927.1

91. 6-hydroxymethyl-dihydropterin pyrophosphokinase (HPPK2), EC 2.7.6.3
   6-hydroxymethyl dihydropterin + ATP → 6-hydroxymethyl-dihydropterin pyrophosphate + AMP + H+  (cytosol)
   Genes: WP_084660926.1

92. GTP cyclohydrolase II (25drapp) (GTPCII2), EC 3.5.4.25
   GTP + 3 H2O → 2,5-Diamino-6-(ribosylamino)-4-(3H)-pyrimidinone 5'-phosphate + Formate + 2 H+ + Diphosphate  (cytosol)

93. Diaminohydroxyphosphoribosylaminopryrimidine deaminase (25drapp) (DHPPDA2), EC 3.5.4.26
   2,5-Diamino-6-(ribosylamino)-4-(3H)-pyrimidinone 5'-phosphate + H+ + H2O → 5-Amino-6-(5'-phosphoribosylamino)uracil + Ammonium  (cytosol)
   Genes: WP_051005396.1

94. 5-amino-6-(5-phosphoribosylamino)uracil reductase (APRAUR), EC 1.1.1.193
   5-Amino-6-(5'-phosphoribosylamino)uracil + H+ + Nicotinamide adenine dinucleotide phosphate - reduced → 5-Amino-6-(5'-phosphoribitylamino)uracil + Nicotinamide adenine dinucleotide phosphate  (cytosol)
   Genes: WP_051005396.1

95. Pyrimidine phosphatase (PMDPHT), EC 3.1.3.-
   5-Amino-6-(5'-phosphoribitylamino)uracil + H2O → 4-(1-D-Ribitylamino)-5-aminouracil + Phosphate  (cytosol)

96. GTP diphosphokinase (GTPDPK), EC 2.7.6.5
   ATP + GTP → AMP + Guanosine 3'-diphosphate 5'-triphosphate + H+  (cytosol)
   Genes: WP_040766948.1 or WP_084660721.1

97. Guanosine 3'-diphosphate 5'-triphosphate 3'-diphosphatase (GDPTPDP), EC 3.1.7.2
   Guanosine 3'-diphosphate 5'-triphosphate + H2O → GTP + Diphosphate  (cytosol)
   Genes: WP_020374307.1

98. Hydroxymethylpyrimidine kinase (ATP) (HMPK1), EC 2.7.1.49
   4-Amino-5-hydroxymethyl-2-methylpyrimidine + ATP → 4-Amino-2-methyl-5-phosphomethylpyrimidine + ADP + H+  (cytosol)
   Genes: WP_084660645.1

99. Isochorismate synthase (ICHORS), EC 5.4.4.2
   Chorismate ⇌ Isochorismate  (cytosol)
   Genes: WP_084660653.1

100. Isochorismatase (ICHORT), EC 3.3.2.1
   H2O + Isochorismate → 2,3-Dihydro-2,3-dihydroxybenzoate + Pyruvate  (cytosol)

101. 2,3-dihydro-2,3-dihydroxybenzoate dehydrogenase (DHBD), EC 1.3.1.28
   2,3-Dihydro-2,3-dihydroxybenzoate + Nicotinamide adenine dinucleotide ⇌ 2,3-Dihydroxybenzoate + H+ + Nicotinamide adenine dinucleotide - reduced  (cytosol)
   Genes: WP_020373611.1

102. 2,3-dihydroxybenzoate adenylate synthase (DHBS), EC 2.7.7.58
   2,3-Dihydroxybenzoate + ATP + H+ → (2,3-Dihydroxybenzoyl)adenylate + Diphosphate  (cytosol)

103. Enterochelin synthase (ENTCS_1)
   3 (2,3-Dihydroxybenzoyl)adenylate + 3 L-seryl-AMP → 6 AMP + Enterochelin + 6 H+  (cytosol)

104. 3-methyl-2-oxobutanoate hydroxymethyltransferase (MOHMT), EC 2.1.2.11
   3-Methyl-2-oxobutanoate + H2O + 5,10-Methylenetetrahydrofolate → 2-Dehydropantoate + 5,6,7,8-Tetrahydrofolate  (cytosol)
   Genes: WP_020374474.1

105. 2-dehydropantoate 2-reductase (DPR), EC 1.1.1.169
   2-Dehydropantoate + H+ + Nicotinamide adenine dinucleotide phosphate - reduced → Nicotinamide adenine dinucleotide phosphate + (R)-Pantoate  (cytosol)
   Genes: WP_020374473.1 or WP_020376277.1 or WP_084660650.1 or WP_084661010.1

106. NAD diphosphatase (NADDP), EC 3.6.1.9
   H2O + Nicotinamide adenine dinucleotide → AMP + 2 H+ + NMN  (cytosol)
   Genes: WP_020373912.1 or WP_020376383.1

107. NAD kinase (NADK), EC 2.7.1.23
   ATP + Nicotinamide adenine dinucleotide → ADP + H+ + Nicotinamide adenine dinucleotide phosphate  (cytosol)
   Genes: WP_020373285.1

108. NAD synthase (nh3) (NADS1), EC 6.3.1.5
   ATP + Deamino-NAD+ + Ammonium → AMP + H+ + Nicotinamide adenine dinucleotide + Diphosphate  (cytosol)
   Genes: WP_084660612.1

109. Nicotinamidase (NNAM), EC 3.5.1.19
   H2O + Nicotinamide → Nicotinate + Ammonium  (cytosol)
   Genes: WP_020373582.1 or WP_020376228.1

110. Protoporphyrinogen oxidase (aerobic) (PPPGO), EC 1.3.3.4
   1.5 O2 + Protoporphyrinogen IX → 3 H2O + Protoporphyrin  (cytosol)
   Genes: WP_081503434.1 or WP_084661514.1

111. Ferrochelatase (FCLT), EC 4.99.1.1
   Fe2+ + Protoporphyrin → 2 H+ + Protoheme  (cytosol)

112. Ribosylnicotinamide kinase (RNMK), EC 2.7.1.22
   ATP + N Ribosylnicotinamide C11H15N2O5 → ADP + H+ + NMN  (cytosol)
   Genes: WP_020373383.1

113. (L-seryl)adenylate synthase (SERASr)
   ATP + H+ + L-Serine ⇌ Diphosphate + L-seryl-AMP  (cytosol)
   Genes: WP_020373395.1

114. O-succinylbenzoate-CoA synthase (SUCBZS), EC 4.2.1.113
   2-Succinyl-6-hydroxy-2,4-cyclohexadiene-1-carboxylate → H2O + O-Succinylbenzoate  (cytosol)
   Genes: WP_084660868.1

115. O-succinylbenzoate-CoA ligase (SUCBZL), EC 6.2.1.26
   ATP + Coenzyme A + O-Succinylbenzoate → AMP + Diphosphate + O-Succinylbenzoyl-CoA  (cytosol)
   Genes: WP_028962416.1

116. Naphthoate synthase (NPHS), EC 4.1.3.36
   O-Succinylbenzoyl-CoA → Coenzyme A + 1,4-Dihydroxy-2-naphthoate  (cytosol)
   Genes: WP_020374491.1

Genes: WP_081503107.1, WP_084661540.1, WP_020374777.1, WP_020373342.1, WP_084661405.1, WP_020373244.1, WP_020376084.1, WP_084660883.1, WP_020373604.1, WP_020375549.1, WP_051005396.1, WP_020375976.1, WP_084661404.1, WP_020374367.1, WP_084660881.1, WP_028962727.1, WP_081503219.1, WP_020373611.1, WP_020376565.1, WP_037911939.1, WP_084660656.1, WP_020373385.1, WP_084660927.1, WP_020373288.1, WP_020374029.1, WP_084661675.1, WP_084660876.1, WP_084660990.1, WP_084662156.1, WP_020373678.1, WP_083630397.1, WP_084661724.1, WP_020376399.1, WP_020374473.1, WP_020376277.1, WP_084660650.1, WP_084661010.1, WP_020373072.1, WP_020373287.1, WP_037913220.1, WP_081503104.1, WP_084660943.1, WP_020376236.1, WP_081503220.1, WP_040766948.1, WP_020374307.1, WP_084660630.1, WP_020374944.1, WP_084661876.1, WP_020376476.1, WP_084660721.1, WP_020376359.1, WP_084660629.1, WP_084660645.1, WP_084660926.1, WP_084660653.1, WP_020374133.1, WP_020373230.1, WP_026040456.1, WP_028962677.1, WP_037913081.1, WP_020374474.1, WP_020373936.1, WP_040767898.1, WP_084662123.1, WP_020373912.1, WP_020376383.1, WP_020373285.1, WP_084660612.1, WP_020373582.1, WP_020376228.1, WP_084661403.1, WP_020374491.1, WP_020373138.1, WP_084660920.1, WP_084661361.1, WP_026040598.1, WP_084660627.1, WP_028962304.1, WP_081503434.1, WP_084661514.1, WP_084661763.1, WP_020373397.1, WP_020375965.1, WP_081503230.1, WP_020374364.1, WP_020373383.1, WP_020373395.1, WP_076006449.1, WP_084661620.1, WP_084661621.1, WP_028962416.1, WP_084660868.1, WP_020376285.1, WP_026040551.1, WP_020376289.1, WP_084660644.1, WP_020373075.1, WP_084660628.1, WP_051005462.1